Pathway: ABC transporters - Actinokineospora sp. UTMC 2448
KEGG pathway actu02010
Organism: Actinokineospora sp. UTMC 2448 (Prokaryotes > Bacteria > Actinomycetota > Actinokineospora)
Genes are placed on KEGG's reference pathway by orthology. The organism may not use every step.
Class: Environmental Information Processing > Membrane transport

The ATP-binding cassette (ABC) transporters form one of the largest known protein families, and are widespread in bacteria, archaea, and eukaryotes. They couple ATP hydrolysis to active transport of a wide variety of substrates such as ions, sugars, lipids, sterols, peptides, proteins, and drugs. The structure of a prokaryotic ABC transporter usually consists of three components; typically two integral membrane proteins each having six transmembrane segments, two peripheral proteins that bind and hydrolyze ATP, and a periplasmic (or lipoprotein) substrate-binding protein. Many of the genes for the three components form operons as in fact observed in many bacterial and archaeal genomes. On the other hand, in a typical eukaryotic ABC transporter, the membrane spanning protein and the ATP-binding protein are fused, forming a multi-domain protein with the membrane-spanning domain (MSD) and the nucleotide-binding domain (NBD).

[Interactions and regulation (reference wiring, genes placed by orthology)]
  Sulfate/Thiosulfate is linked to the complex of cysA_2 + cysW_2 + cysT (relation type not given).
  Orthophosphate is linked to the complex of pstB3 + pstA + pstC + pstS3_1/pstS1/pstS3_2 (relation type not given).
  Orthophosphoric monoester is linked to the complex of artM + phnE + phnD (relation type not given).
  Lipopolysaccharide is linked to the complex of tagH + tagG (relation type not given).
  Alkanesulfonate is linked to the complex of ssuB + ssuC_2 + tauA (relation type not given).
  Lipo-oligosaccharide is linked to the complex of drrA_6 + Actkin_01374 [nodJ]/Actkin_01375 [nodJ] (relation type not given).
  Oleandomycin is linked to the complex of drrA_3/drrA_13 + drrB_2 (relation type not given).
  Thiamine is linked to the complex of potA + phnV + thiB (relation type not given).
  Molybdate is linked to the complex of phnT + cysW_1 + modA (relation type not given).
  L-Glutamate is linked to the complex of glnQ_1 + gltK + glnM + glnH_1 (relation type not given).
  Maltose/Maltodextrin is linked to sugC_1 group (sugC_1, sugC_2, sugC_3, sugC_4) (relation type not given).
  Betaine/Choline/L-Proline is linked to the complex of opuCA + opuCB_1/opuCB_2 + opuCC (relation type not given).
  Galactose oligosaccharide/Cyclomaltodextrin/Maltodextrin is linked to sugC_1 group (relation type not given).
  L-Valine/L-Leucine/L-Isoleucine is linked to the complex of livF_1 group (livF_1, livF_2, livF_3, livF_4, livF_5) + lptB_3 group (lptB_3, lptB_1, cysA_1, lptB_2, lptB_4) + livH_4 group (livH_4, lptB_3, Actkin_02914 [livM], Actkin_03610 [livM]) + livH_1 group (livH_1, livH_2, livH_3, livH_6, Actkin_03793 [livH]) + braC_1 group (braC_1, braC_2, braC_3, Actkin_00651 [livK], Actkin_03794 [livK]) (relation type not given).
  Melibiose/Raffinose/Isomaltotriose is linked to the complex of sugC_1 group + araQ_2/ycjP_1 + lacF_6 + msmE_2 (relation type not given).
  Mannitol/D-Sorbitol is linked to sugC_1 group (relation type not given).
  D-Methionine is linked to the complex of metN_1/metN_2 + metP + metQ (relation type not given).
  Urea is linked to amiC (relation type not given).
  Sucrose/Maltose/alpha,alpha-Trehalose is linked to the complex of Actkin_02247 [aglE] + sugC_1 group (relation type not given).
  alpha,alpha-Trehalose/Maltose is linked to the complex of sugB_1/sugB_5 + sugA_1/sugA_3 + lpqY/Actkin_05180 [thuE] (relation type not given).
  N-Acetyl-D-glucosamine is linked to the complex of sugB_3 + lacF_8 + msmE_3 (relation type not given).
  Glutathione is linked to the complex of oppD_2/gsiA_1 + oppC_1/oppC_2 + dppB_2/gsiC_1 + Actkin_00782 [gsiB]/Actkin_00990 [gsiB] (relation type not given).
  Cellobiose is linked to the complex of sugC_1 group + lacG_1/lacG_2 + lacF_1/araP + araN_1/araN_2/Actkin_02826 [cebE] (relation type not given).
  alpha-1,5-L-Arabinobiose/alpha-1,5-L-Arabinotriose/alpha-1,5-L-Arabinotetraose is linked to sugC_1 group (relation type not given).
  Chitobiose is linked to the complex of sugB_2/ycjP_2 + ycjO/sugA_2 + malE_1/malE_2 + sugC_1 group (relation type not given).
  Xylobiose is linked to the complex of lacF_3 + msmE_1 (relation type not given).
  Phospholipid is linked to the complex of mlaF/Actkin_02647 [mlaF] + mlaE_1 group (mlaE_1, mlaE_2, mlaE_3, mlaE_4) + Actkin_02650 [mlaD] group (Actkin_02650 [mlaD], Actkin_02651 [mlaD], Actkin_02652 [mlaD], Actkin_02653 [mlaD], Actkin_02654 [mlaD], Actkin_02655 [mlaD], Actkin_05955 [mlaD], Actkin_05956 [mlaD], Actkin_05957 [mlaD], Actkin_05958 [mlaD], Actkin_05959 [mlaD], Actkin_05960 [mlaD]) (relation type not given).
  Coelichelin/Fe-enterobactin is linked to the complex of yfiY_1/yfiY_2 + yfiZ/fepD + yusV_1/yusV_2 + yfhA/fepG_1 (relation type not given).
  Fe(III)hydroxamate is linked to the complex of fhuD + fhuB + yusV_5 (relation type not given).
  D-Glucose/D-Mannose is linked to sugC_1 group (relation type not given).
  Adenosine/Inosine/Uridine is linked to the complex of tmpC + Actkin_05714 [nupC] + mglA_2 + rbsC_1 (relation type not given).
  D-Xylose is linked to the complex of mglA_1 + xylH + xylF (relation type not given).
  AI-2/D-Ribose/D-Xylose is linked to the complex of mglA_3 + rbsC_2 + ytfQ_2 (relation type not given).
  D-Galactofuranose is linked to the complex of ytfQ_1 + rbsA + yjfF/ytfT (relation type not given).
  Cobalt ion is linked to the complex of ecfT + cbiM + cbiO + Actkin_04523 [cbiN] (relation type not given).
  Nickel is linked to the complex of ecfT + cbiM + cbiO (relation type not given).
  Biotin is linked to Actkin_03058 [ecfT] (relation type not given).
  sn-Glycerol 3-phosphate is linked to ugpC (relation type not given).

[Genes]
  sbpA (Actkin_04452): Sulfate-binding protein precursor [K23163]
  cysT (Actkin_04451): Sulfate transport system permease protein CysT [K02046]
  cysW_2 (Actkin_04450): Sulfate transport system permease protein CysW [K02047]
  cysA_2 (Actkin_04449): Sulfate/thiosulfate import ATP-binding protein CysA [K02045; EC 7.3.2.3]
  tauA (Actkin_01427): Sulfate starvation-induced protein 1 [K15553]
  ssuC_2 (Actkin_01425): Putative aliphatic sulfonates transport permease protein SsuC [K15554]
  ssuB (Actkin_01426): Aliphatic sulfonates import ATP-binding protein SsuB [K15555; EC 7.6.2.14]
  modA (Actkin_00485): Molybdate-binding periplasmic protein precursor [K02020]
  cysW_1 (Actkin_00487): Sulfate transport system permease protein CysW [K02018]
  phnT (Actkin_00488): Putative 2-aminoethylphosphonate import ATP-binding protein PhnT [K02017; EC 7.3.2.5]
  thiB (Actkin_00766): Thiamine-binding periplasmic protein precursor [K02064]
  phnV (Actkin_00767): Putative 2-aminoethylphosphonate transport system permease protein PhnV [K02063]
  potA (Actkin_00768): Spermidine/putrescine import ATP-binding protein PotA [K02062; EC 7.6.2.15]
  opuCC (Actkin_05453): Osmoprotectant-binding protein [K05845]
  opuCB_1 (Actkin_05454): Glycine betaine/carnitine/choline transport system permease protein OpuCB [K05846]
  opuCB_2 (Actkin_05455): Glycine betaine/carnitine/choline transport system permease protein OpuCB [K05846]
  opuCA (Actkin_05456): Carnitine transport ATP-binding protein OpuCA [K05847; EC 7.6.2.9]
  sugC_1 (Actkin_00853): Trehalose import ATP-binding protein SugC [K10112; EC 7.5.2.-]
  sugC_2 (Actkin_04459): Trehalose import ATP-binding protein SugC [K10112; EC 7.5.2.-]
  sugC_3 (Actkin_04792): Trehalose import ATP-binding protein SugC [K10112; EC 7.5.2.-]
  sugC_4 (Actkin_05179): Trehalose import ATP-binding protein SugC [K10112; EC 7.5.2.-]
  msmE_2 (Actkin_03233): Multiple sugar-binding protein precursor [K10117]
  lacF_6 (Actkin_03232): Lactose transport system permease protein LacF [K10118]
  araQ_2 (Actkin_02587): L-arabinose transport system permease protein AraQ [K10119]
  ycjP_1 (Actkin_03231): Inner membrane ABC transporter permease protein YcjP [K10119]
  Actkin_02247: Maltose-binding periplasmic protein [K10232]
  lpqY (Actkin_00850): Trehalose-binding lipoprotein LpqY precursor [K10236]
  Actkin_05180: putative ABC transporter-binding protein precursor [K10236]
  sugA_1 (Actkin_00851): Trehalose transport system permease protein SugA [K10237]
  sugA_3 (Actkin_05181): Trehalose transport system permease protein SugA [K10237]
  sugB_1 (Actkin_00852): Trehalose transport system permease protein SugB [K10238]
  sugB_5 (Actkin_05182): Trehalose transport system permease protein SugB [K10238]
  msmE_3 (Actkin_03720): Multiple sugar-binding protein precursor [K10200]
  lacF_8 (Actkin_03719): Lactose transport system permease protein LacF [K10201]
  sugB_3 (Actkin_03718): Trehalose transport system permease protein SugB [K10202]
  araN_1 (Actkin_01852): putative arabinose-binding protein precursor [K10240]
  Actkin_02826: Maltose-binding periplasmic protein [K10240]
  araN_2 (Actkin_05306): putative arabinose-binding protein precursor [K10240]
  lacF_1 (Actkin_01851): Lactose transport system permease protein LacF [K10241]
  araP (Actkin_05307): L-arabinose transport system permease protein AraP [K10241]
  lacG_1 (Actkin_01850): Lactose transport system permease protein LacG [K10242]
  lacG_2 (Actkin_05308): Lactose transport system permease protein LacG [K10242]
  malE_1 (Actkin_02712): Maltodextrin-binding protein [K17329]
  malE_2 (Actkin_04102): Maltodextrin-binding protein [K17329]
  ycjO (Actkin_02711): Inner membrane ABC transporter permease protein YcjO [K17330]
  sugA_2 (Actkin_04103): Trehalose transport system permease protein SugA [K17330]
  sugB_2 (Actkin_02710): Trehalose transport system permease protein SugB [K17331]
  ycjP_2 (Actkin_04104): Inner membrane ABC transporter permease protein YcjP [K17331]
  msmE_1 (Actkin_02589): Multiple sugar-binding protein precursor [K17326]
  lacF_3 (Actkin_02588): Lactose transport system permease protein LacF [K17327]
  Actkin_02650: virulence factor Mce family protein [K02067]
  Actkin_02651: virulence factor Mce family protein [K02067]
  Actkin_02652: virulence factor Mce family protein [K02067]
  Actkin_02653: virulence factor Mce family protein [K02067]
  Actkin_02654: virulence factor Mce family protein [K02067]
  Actkin_02655: virulence factor Mce family protein [K02067]
  Actkin_05955: virulence factor Mce family protein [K02067]
  Actkin_05956: virulence factor Mce family protein [K02067]
  Actkin_05957: virulence factor Mce family protein [K02067]
  Actkin_05958: virulence factor Mce family protein [K02067]
  Actkin_05959: virulence factor Mce family protein [K02067]
  Actkin_05960: virulence factor Mce family protein [K02067]
  mlaE_1 (Actkin_02648): putative phospholipid ABC transporter permease protein MlaE [K02066]
  mlaE_2 (Actkin_02649): putative phospholipid ABC transporter permease protein MlaE [K02066]
  mlaE_3 (Actkin_05961): putative phospholipid ABC transporter permease protein MlaE [K02066]
  mlaE_4 (Actkin_05962): putative phospholipid ABC transporter permease protein MlaE [K02066]
  Actkin_02647: putative ABC transporter ATP-binding protein [K02065]
  mlaF (Actkin_05963): putative phospholipid import ATP-binding protein MlaF [K02065]
  tmpC (Actkin_05717): Purine nucleoside receptor A [K07335]
  rbsC_1 (Actkin_05715): Ribose transport system permease protein RbsC [K23535]
  Actkin_05714: ABC-type uncharacterized transport system, permease component [K23536]
  mglA_2 (Actkin_05716): Galactose/methyl galactoside import ATP-binding protein MglA [K23537]
  ytfQ_2 (Actkin_05737): ABC transporter periplasmic-binding protein YtfQ precursor [K10439]
  rbsC_2 (Actkin_05738): Ribose transport system permease protein RbsC [K10440]
  mglA_3 (Actkin_05739): Galactose/methyl galactoside import ATP-binding protein MglA [K10441; EC 7.5.2.7]
  ytfQ_1 (Actkin_02867): ABC transporter periplasmic-binding protein YtfQ precursor [K23508]
  yjfF (Actkin_02864): Inner membrane ABC transporter permease protein YjfF [K23509]
  ytfT (Actkin_02865): Inner membrane ABC transporter permease protein YtfT [K23509]
  rbsA (Actkin_02866): Ribose import ATP-binding protein RbsA [K10820; EC 7.5.2.9]
  xylF (Actkin_01684): D-xylose-binding periplasmic protein precursor [K10543]
  xylH (Actkin_01686): Xylose transport system permease protein XylH [K10544]
  mglA_1 (Actkin_01685): Galactose/methyl galactoside import ATP-binding protein MglA [K10545; EC 7.5.2.10]
  ugpC (Actkin_03463): sn-glycerol-3-phosphate import ATP-binding protein UgpC [K05816; EC 7.6.2.10]
  pstS3_1 (Actkin_01914): Antigen Ag88 [K02040]
  pstS1 (Actkin_04616): Phosphate-binding protein PstS 1 precursor [K02040]
  pstS3_2 (Actkin_06234): Antigen Ag88 [K02040]
  pstC (Actkin_06233): Phosphate transport system permease protein PstC [K02037]
  pstA (Actkin_06232): Phosphate transport system permease protein PstA [K02038]
  pstB3 (Actkin_06231): Phosphate import ATP-binding protein PstB 3 [K02036; EC 7.3.2.1]
  phnD (Actkin_03400): Phosphate-import protein PhnD precursor [K02044]
  phnE (Actkin_03403): Phosphate-import permease protein PhnE [K02042]
  artM (Actkin_03401): Arginine transport ATP-binding protein ArtM [K02041; EC 7.3.2.2]
  glnH_1 (Actkin_01628): ABC transporter glutamine-binding protein GlnH precursor [K10005]
  glnM (Actkin_01627): putative glutamine ABC transporter permease protein GlnM [K10006]
  gltK (Actkin_01626): Glutamate/aspartate transport system permease protein GltK [K10007]
  glnQ_1 (Actkin_01629): Glutamine transport ATP-binding protein GlnQ [K10008; EC 7.4.2.1]
  Actkin_00651: hypothetical protein [K01999]
  braC_1 (Actkin_02915): Leucine-, isoleucine-, valine-, threonine-, and alanine-binding protein precursor [K01999]
  braC_2 (Actkin_03629): Leucine-, isoleucine-, valine-, threonine-, and alanine-binding protein precursor [K01999]
  Actkin_03794: leucine ABC transporter subunit substrate-binding protein LivK [K01999]
  braC_3 (Actkin_04084): Leucine-, isoleucine-, valine-, threonine-, and alanine-binding protein precursor [K01999]
  livH_1 (Actkin_02913): LIV-I protein H [K01997]
  livH_2 (Actkin_03609): LIV-I protein H [K01997]
  livH_3 (Actkin_03627): LIV-I protein H [K01997]
  Actkin_03793: branched-chain amino acid transporter permease subunit LivH [K01997]
  livH_6 (Actkin_04083): LIV-I protein H [K01997]
  Actkin_02914: leucine/isoleucine/valine transporter permease subunit [K01998]
  Actkin_03610: leucine/isoleucine/valine transporter permease subunit [K01998]
  livH_4 (Actkin_03628): LIV-I protein H [K01998]
  lptB_3 (Actkin_03795): Lipopolysaccharide export system ATP-binding protein LptB [K01995, K01998]
  lptB_1 (Actkin_02911): Lipopolysaccharide export system ATP-binding protein LptB [K01995]
  cysA_1 (Actkin_03607): Sulfate/thiosulfate import ATP-binding protein CysA [K01995]
  lptB_2 (Actkin_03625): Lipopolysaccharide export system ATP-binding protein LptB [K01995]
  lptB_4 (Actkin_04081): Lipopolysaccharide export system ATP-binding protein LptB [K01995]
  livF_1 (Actkin_02912): LIV-I protein F [K01996]
  livF_2 (Actkin_03606): LIV-I protein F [K01996]
  livF_3 (Actkin_03626): LIV-I protein F [K01996]
  livF_4 (Actkin_03796): LIV-I protein F [K01996]
  livF_5 (Actkin_04080): LIV-I protein F [K01996]
  metQ (Actkin_02961): Methionine-binding lipoprotein MetQ precursor [K02073]
  metP (Actkin_02962): Methionine import system permease protein MetP [K02072]
  metN_1 (Actkin_00653): Methionine import ATP-binding protein MetN [K02071]
  metN_2 (Actkin_02963): Methionine import ATP-binding protein MetN [K02071]
  amiC (Actkin_02303): Aliphatic amidase expression-regulating protein [K11959]
  Actkin_00782: putative monoacyl phosphatidylinositol tetramannoside-binding protein LpqW precursor [K13889]
  Actkin_00990: putative monoacyl phosphatidylinositol tetramannoside-binding protein LpqW precursor [K13889]
  dppB_2 (Actkin_00783): Dipeptide transport system permease protein DppB [K13890]
  gsiC_1 (Actkin_00993): Glutathione transport system permease protein GsiC [K13890]
  oppC_1 (Actkin_00784): Oligopeptide transport system permease protein OppC [K13891]
  oppC_2 (Actkin_00992): Stage 0 sporulation protein KC [K13891]
  oppD_2 (Actkin_00785): Stage 0 sporulation protein KD [K13892]
  gsiA_1 (Actkin_00991): Glutathione import ATP-binding protein GsiA [K13892]
  yfiY_1 (Actkin_01953): putative siderophore-binding lipoprotein YfiY precursor [K25286]
  yfiY_2 (Actkin_03062): putative siderophore-binding lipoprotein YfiY precursor [K25286]
  yfiZ (Actkin_01952): putative siderophore transport system permease protein YfiZ precursor [K23186]
  fepD (Actkin_03064): Ferric enterobactin transport system permease protein FepD [K23186]
  yfhA (Actkin_01951): putative siderophore transport system permease protein YfhA [K23187]
  fepG_1 (Actkin_03065): Ferric enterobactin transport system permease protein FepG [K23187]
  yusV_1 (Actkin_01950): putative siderophore transport system ATP-binding protein YusV [K23188; EC 7.2.2.17, 7.2.2.-]
  yusV_2 (Actkin_03066): putative siderophore transport system ATP-binding protein YusV [K23188; EC 7.2.2.17, 7.2.2.-]
  fhuD (Actkin_04257): Iron(III)-hydroxamate-binding protein FhuD [K23227]
  fhuB (Actkin_04256): Iron(III)-hydroxamate import system permease protein FhuB [K23228]
  yusV_5 (Actkin_04258): putative siderophore transport system ATP-binding protein YusV [K10829; EC 7.2.2.16]
  Actkin_04523: cobalt transport protein CbiN [K02009]
  cbiM (Actkin_04524): substrate-capture protein CbiM [K02007]
  ecfT (Actkin_04522): Energy-coupling factor transporter transmembrane protein EcfT [K02008]
  cbiO (Actkin_04521): Cobalt import ATP-binding protein CbiO [K02006]
  Actkin_03058: ABC-type cobalt transport system, permease component CbiQ [K16785]
  tagG (Actkin_00169): Teichoic acid translocation permease protein TagG [K09690]
  tagH (Actkin_00168): Teichoic acids export ATP-binding protein TagH [K09691; EC 7.5.2.14]
  Actkin_01374: inner membrane transport permease [K09694]
  Actkin_01375: inner membrane transport permease [K09694]
  drrA_6 (Actkin_01373): Daunorubicin/doxorubicin resistance ATP-binding protein DrrA [K09695]
  drrB_2 (Actkin_00355): Daunorubicin/doxorubicin resistance ABC transporter permease protein DrrB [K18233]
  drrA_3 (Actkin_00354): Daunorubicin/doxorubicin resistance ATP-binding protein DrrA [K18232]
  drrA_13 (Actkin_04380): Daunorubicin/doxorubicin resistance ATP-binding protein DrrA [K18232]
  ftsX (Actkin_00997): Cell division protein FtsX [K09811]
  ftsE (Actkin_00996): Cell division ATP-binding protein FtsE [K09812]
  irtA_1 (Actkin_02860): Iron import ATP-binding/permease protein IrtA [K14698; EC 7.-.-.-]
  irtA_2 (Actkin_03292): Iron import ATP-binding/permease protein IrtA [K14698; EC 7.-.-.-]
  irtB_1 (Actkin_02861): Iron import ATP-binding/permease protein IrtB [K14699; EC 7.-.-.-]
  irtB_2 (Actkin_03293): Iron import ATP-binding/permease protein IrtB [K14699; EC 7.-.-.-]
  Actkin_00806: putative ABC transporter ATP-binding protein [K16012]
  cydD_2 (Actkin_00807): ATP-binding/permease protein CydD [K16013]
  cydD_1 (Actkin_00119): ATP-binding/permease protein CydD [K16014]
  yheS_3 (Actkin_04171): putative ABC transporter ATP-binding protein YheS [K18230]

[Compounds on the reference map, across all species]
Orthophosphate; L-Glutamate; D-Glucose; Heme; Manganese; Glycine; Zinc cation; L-Alanine; L-Lysine; L-Aspartate; Glutathione; Sulfate; L-Arginine; L-Glutamine; L-Serine; Copper; L-Ornithine; L-Phenylalanine; Urea; Nitrite; Sucrose; sn-Glycerol 3-phosphate; D-Fructose; Oligopeptide; Dipeptide; Choline; Glycerol; Biotin; D-Ribose; L-Leucine; Putrescine; L-Histidine; myo-Inositol; N-Acetyl-D-glucosamine; L-Proline; L-Amino acid; D-Mannose; Cobalt ion; D-Xylose; L-Valine; Cellobiose; L-Threonine; Maltose; Adenosine; Lactose; Nitrate; Taurine; Riboflavin; L-Arabinose; HCO3-; Nickel; Inosine; Uridine; Spermidine; Thiosulfate; Deoxyguanosine; D-Galacturonate; Lipopolysaccharide; Thiamine; Xylitol; Guanosine; Mannitol; L-Isoleucine; 5-Aminolevulinate; Pectate; Cytidine; Carnitine; L-Cystine; Raffinose; Erythritol; Deoxyuridine; Deoxyadenosine; Betaine; D-Sorbitol; D-Methionine; Phospholipid; Deoxycytidine; Choline sulfate; Cyclomaltodextrin; alpha,alpha-Trehalose; Orthophosphoric monoester; Hydroxyproline; Inositol 1-phosphate; 4-Trimethylammoniobutanoate; 4-Amino-5-hydroxymethyl-2-methylpyrimidine; Sodium cation; Cyanate; D-Allose; Phthalate; Xylobiose; Bacitracin; Chitobiose; Nopaline; D-Rhamnose; Xanthosine; Lipoprotein; Maltotriose; Maltodextrin; Oleandomycin; Isomaltotriose; Digalacturonate; 2-Aminoethylphosphonate; Galactose oligosaccharide; Methyl beta-D-galactoside; (E)-4-(Trimethylammonio)but-2-enoate; Octopine; Ciprofloxacin; Melibiose; Deoxyinosine; Vitamin B12; Fe(III)hydroxamate; Fe(III)dicitrate; Fe-enterobactin; Molybdate; Norfloxacin; Capsular polysaccharide; Lipo-oligosaccharide; Teichoic acid; Hemine; Sparfloxacin; Moxifloxacin; Polymyxin B; Colistin sulfate; Fe2+; Fe3+; Alkanesulfonate; Coelichelin; AI-2; Mannopine; Nickel(2+); N-Formyl-4-amino-5-aminomethyl-2-methylpyrimidine; alpha-1,5-L-Arabinobiose; alpha-1,5-L-Arabinotriose; alpha-1,5-L-Arabinotetraose; Aldotetraouronic acid; Tungstate; D-Galactofuranose; S-Methyl-L-cysteine; Maltotetraose
